# Ca1
Organism: Rattus norvegicus (translated from human by orthology)
Modification: phosphorylation
Evidence: text mining, prediction, high-throughput screens or automatic expansion of pathway diagrams; not curated as such by hand; the effect may be indirect
Protein name: Carbonic anhydrase 1

Proteins and sites reported downstream:
1. Camk4: Thr196 [REACH; PMID 34715352]
2. Gria1: Ser863 [REACH; PMID 19084907]
3. Marcks: Ser152 [REACH; PMID 20074623]; Ser156 [REACH; PMID 20074623]